Vitamin B2 metabolism in Bacteroides ovatus ERR2230063
Subsystem of AGORA2 Bacteroides ovatus ERR2230063, a genome-scale metabolic model of Bacteroides ovatus ERR2230063, version 2.01. It holds 12 reactions and 11 genes.

1. 3,4-Dihydroxy-2-butanone-4-phosphate synthase (DB4PS), EC 4.1.99.12
   D-ribulose 5-phosphate(2-) -> 3,4-dihydroxy-2-butanone 4-phosphate + Formate + proton  (cytosol)
   Genes: ERR2230063.contigs.RAST.CDS.2854 and ERR2230063.contigs.RAST.CDS.2854

2. riboflavin synthase (RBFSa), EC 2.5.1.9
   4-(1-D-Ribitylamino)-5-aminouracil + 3,4-dihydroxy-2-butanone 4-phosphate -> 6,7-Dimethyl-8-(1-D-ribityl)lumazine + 2 Water + hydrogenphosphate  (cytosol)
   Genes: ERR2230063.contigs.RAST.CDS.4090

3. riboflavin synthase (RBFSb), EC 2.5.1.9
   2 6,7-Dimethyl-8-(1-D-ribityl)lumazine -> 4-(1-D-Ribitylamino)-5-aminouracil + Riboflavin  (cytosol)
   Genes: ERR2230063.contigs.RAST.CDS.2713

4. Riboflavin Kinase (RBFK), EC 2.7.1.26
   ATP + Riboflavin -> ADP + FMN + proton  (cytosol)
   Genes: ERR2230063.contigs.RAST.CDS.1609 and ERR2230063.contigs.RAST.CDS.1609

5. FMN Adenylyltransferase (FMNAT), EC 2.7.7.2
   ATP + FMN + proton -> Flavin adenine dinucleotide oxidized + Diphosphate  (cytosol)
   Genes: ERR2230063.contigs.RAST.CDS.1609 and ERR2230063.contigs.RAST.CDS.1609

6. Ferroxidase (FERO), EC 1.16.3.1
   4 Fe2+ + 4 proton + O2 -> 4 Fe3+ + 2 Water  (cytosol)
   Genes: ERR2230063.contigs.RAST.CDS.1325

7. GTP cyclohydrolase II (GTPCII), EC 3.5.4.25
   GTP + 3 Water -> 2,5-Diamino-6-hydroxy-4-(5-phosphoribosylamino)-pyrimidine + Formate + 2 proton + Diphosphate  (cytosol)
   Genes: ERR2230063.contigs.RAST.CDS.2854

8. diaminohydroxyphosphoribosylaminopyrimidine deaminase (DHPPDA), EC 3.5.4.26
   2,5-Diamino-6-hydroxy-4-(5-phosphoribosylamino)-pyrimidine + Water + proton -> 5-Amino-6-(5-phosphoribosylamino)uracil + Ammonium  (cytosol)
   Genes: ERR2230063.contigs.RAST.CDS.4690 and ERR2230063.contigs.RAST.CDS.4690

9. 5-amino-6-(5-phosphoribosylamino)uracil reductase (APRAUR), EC 1.1.1.193
   5-Amino-6-(5-phosphoribosylamino)uracil + proton + Nicotinamide adenine dinucleotide phosphate - reduced -> 5-Amino-6-(5-phosphoribitylamino)uracil + Nicotinamide adenine dinucleotide phosphate  (cytosol)
   Genes: ERR2230063.contigs.RAST.CDS.4690

10. pyrimidine phosphatase (PMDPHT), EC 3.1.3.-
   5-Amino-6-(5-phosphoribitylamino)uracil + Water -> 4-(1-D-Ribitylamino)-5-aminouracil + hydrogenphosphate  (cytosol)

11. GTP diphosphokinase (GTPDPK), EC 2.7.6.5
   ATP + GTP -> AMP + Guanosine 3-diphosphate 5-triphosphate + proton  (cytosol)
   Genes: ERR2230063.contigs.RAST.CDS.1946 or ERR2230063.contigs.RAST.CDS.4015

12. 5-Nucleotidase (dTMP) (NTD5_a), EC 3.1.3.35, 3.1.3.5, 3.1.3.89
   Water + NMN -> hydrogenphosphate + N-Ribosylnicotinamide  (cytosol)
   Genes: ERR2230063.contigs.RAST.CDS.4396 or ERR2230063.contigs.RAST.CDS.1571 or ERR2230063.contigs.RAST.CDS.1572